Organism: Fragaria vesca
Source: MapMan bin assignment (PLAZA 5.0)

Tyrosine aminotransferase (1):
FvH4_3g19340

4-hydroxyphenylpyruvate dioxygenase (2):
FvH4_6g38670, FvH4_5g31130

Homogentisate phytyltransferase (2):
FvH4_4g07870, FvH4_2g40790

MPBQ-methyltransferase (2):
FvH4_4g01770, FvH4_2g22850

Cyclase (1):
FvH4_2g35770

Methyltransferase (1):
FvH4_6g17810

Phytol kinase (2):
FvH4_3g39170, FvH4_7g06990

Phytyl-phosphate kinase (1):
FvH4_3g17770

MapMan bin: Redox homeostasis > tocopherol biosynthesis
Identifier: 10.6
Parent bin: Redox homeostasis
Child terms with annotated genes: Redox homeostasis > tocopherol biosynthesis > tyrosine aminotransferase (1); Redox homeostasis > tocopherol biosynthesis > 4-hydroxyphenylpyruvate dioxygenase (HPPD) (2); Redox homeostasis > tocopherol biosynthesis > homogentisate phytyltransferase (VTE2/HPT) (2); Redox homeostasis > tocopherol biosynthesis > MPBQ-methyltransferase (VTE3) (2); Redox homeostasis > tocopherol biosynthesis > tocopherol cyclase (VTE1/TC) (1); Redox homeostasis > tocopherol biosynthesis > gamma-tocopherol methyltransferase (VTE4/TMT) (1); Redox homeostasis > tocopherol biosynthesis > phytol kinase (VTE5) (2); Redox homeostasis > tocopherol biosynthesis > phytyl-phosphate kinase (VTE6) (1)
